glutathione biosynthesis

Organism: Brachypodium distachyon
Source: BrachyCyc Gramene table (computationally predicted pathway/genome database)

Identifier: GLUTATHIONESYN-PWY
Pathway class: Reductant Biosynthesis
Part of: γ-glutamyl cycle
Evidence in the reference record: experimental

Summary (from the reference record of this pathway):
General background: The tripeptide thiol glutathione (GSH; L-γ-glutamyl-L-cysteinylglycine) is ubiquitous in the vast majority of organisms. It is considered the most abundant low-molecular weight plant thiol reaching concentrations up to 2-3 mM in the cytoplasm [PMID 11489184]. In plants glutathione is linked to many processes, particularly to such involved in protection against a variety of environmental stresses [PMID 1530873]. Glutathione is an antioxidant that counteracts reactive oxygen species thus reducing oxidative stress. It is recognized as a major player in detoxifying xenobiotics [PMID 16665956] by forming less reactive or storage conjugates catalyzed by GHS S-transferases [PMID 15012285]. Glutathione has also been reported to detoxify air pollutants such as ozone and sulfur dioxide [PMID 16668420]. GHS is discussed as important storage form of reduced sulfur regulating inter-organ sulfur allocation and its biosynthesis seems to be coupled with the sulfate assimilation pathway (see sulfate reduction II (assimilatory)) [PMID 12481075]. Moreover, glutathione appears to act as signaling compound and its homeostasis is crucial for various pathways involved in cellular defense and sulfur metabolism [PMID 11997376]. Another main function of glutathione is to dispose supra-optimal concentrations of heavy metals such as cadmium that might affect enzyme functions and metabolic networks in plants. As a precursor for phytochelatin, the principal metal-binding agent in plants, glutathione is considered a vital component for the detoxification of heavy metals [PMID 16594069] [PMID 11402187]. About the pathway: The biosynthesis of glutathione is universally catalyzed in all organisms by two enzymes, glutamate-cysteine ligase [PMID 7937837] [PMID 15180996] regarded as the rate-limiting step of the pathway [PMID 1112810] and glutathione synthetase [PMID 8612643] [PMID 8914526] [PMID 15302873]. Those two steps comprise the conversion of L- glutamate, L-cysteine, glycine and 2 ATP to glutathione. The regulation of the plant enzymes is unlike those reported from other eucaryotes. For the glutamate-cysteine ligase a conformational change has been observed as means to modify enzyme activities in response to redox conditions. That differs from mammalian enzymes that regulate activity through a regulatory subunit of the enzyme [PMID 15180996].

Reactions in order:
1. L-glutamate + L-cysteine + ATP => γ-L-glutamyl-L-cysteine + ADP + phosphate + H+ (EC 6.3.2.2; GLUTCYSLIG-RXN)
   enzyme: glutamate-cysteine ligase activity, encoded by BRADI2G38340
2. glycine + γ-L-glutamyl-L-cysteine + ATP => glutathione + ADP + phosphate + H+ (EC 6.3.2.3; GLUTATHIONE-SYN-RXN)
   enzyme: unnamed (annotated "glutathione biosynthetic process"), encoded by BRADI4G39310, BRADI4G06087, BRADI4G11710

Genes (4): BRADI2G38340, BRADI4G39310, BRADI4G06087, BRADI4G11710
